L-lysine biosynthesis via DAP pathway in Candidatus Chryseobacterium massiliense

Class: Amino-acid biosynthesis. Proteins placed by automatic annotation (unreviewed entries).

Sub-pathway: (S)-tetrahydrodipicolinate from L-aspartate
Step 1 of 4: homoserine dehydrogenase (EC 1.1.1.3). Genes: DRF68_00585 (A0A3D9BIB4)
  L-homoserine + NADP(+) = L-aspartate 4-semialdehyde + NADPH + H(+) [RHEA:15761]
  L-homoserine + NAD(+) = L-aspartate 4-semialdehyde + NADH + H(+) [RHEA:15757]
Step 1 of 4: aspartate kinase (EC 2.7.2.4). Genes: DRF68_07005 (A0A3D9BCC9)
  L-aspartate + ATP = 4-phospho-L-aspartate + ADP [RHEA:23776]
Step 1 of 4: aspartate kinase (EC 2.7.2.4); homoserine dehydrogenase (EC 1.1.1.3). Genes: DRF68_05065 (A0A3D9BEU7)
  L-aspartate + ATP = 4-phospho-L-aspartate + ADP [RHEA:23776]
  L-homoserine + NAD(+) = L-aspartate 4-semialdehyde + NADH + H(+) [RHEA:15757]
  L-homoserine + NADP(+) = L-aspartate 4-semialdehyde + NADPH + H(+) [RHEA:15761]
Step 2 of 4: aspartate-semialdehyde dehydrogenase (EC 1.2.1.11). Genes: asd (DRF68_05185, A0A3D9BE90)
  L-aspartate 4-semialdehyde + phosphate + NADP(+) = 4-phospho-L-aspartate + NADPH + H(+) [RHEA:24284]
Step 3 of 4: 4-hydroxy-tetrahydrodipicolinate synthase (EC 4.3.3.7). Genes: dapA (DRF68_11625, A0A3D9B5P3)
  L-aspartate 4-semialdehyde + pyruvate = (2S,4S)-4-hydroxy-2,3,4,5-tetrahydrodipicolinate + H2O + H(+) [RHEA:34171]
Step 4 of 4: 4-hydroxy-tetrahydrodipicolinate reductase (EC 1.17.1.8). Genes: dapB (DRF68_06775, A0A3D9BCR8)
  (S)-2,3,4,5-tetrahydrodipicolinate + NADP(+) + H2O = (2S,4S)-4-hydroxy-2,3,4,5-tetrahydrodipicolinate + NADPH + H(+) [RHEA:35331]
  (S)-2,3,4,5-tetrahydrodipicolinate + NAD(+) + H2O = (2S,4S)-4-hydroxy-2,3,4,5-tetrahydrodipicolinate + NADH + H(+) [RHEA:35323]

Sub-pathway: DL-2,6-diaminopimelate from LL-2,6-diaminopimelate
Step 1 of 1: diaminopimelate epimerase (EC 5.1.1.7). Genes: dapF (DRF68_16400, A0A3D9ATB5)
  (2S,6S)-2,6-diaminopimelate = meso-2,6-diaminopimelate [RHEA:15393]

Sub-pathway: L-lysine from DL-2,6-diaminopimelate
Step 1 of 1: diaminopimelate decarboxylase (EC 4.1.1.20). Genes: lysA (DRF68_08580, A0A3D9BBJ4)
  meso-2,6-diaminopimelate + H(+) = L-lysine + CO2 [RHEA:15101]
